Glutamate metabolism in Niameybacter massiliensis Mt14
Subsystem of EMBL GEMs Niameybacter massiliensis Mt14, a genome-scale metabolic model of Niameybacter massiliensis Mt14. It holds 5 reactions and 11 genes.
The model file names no subsystems; reactions are grouped by the subsystem or pathway that their identifiers have in BiGG, VMH, KEGG or MetaCyc, so a group may be only a fragment of its pathway.

1. Glutamine synthetase (GLNS), EC 6.3.1.2
   ATP + L-Glutamate + Ammonium → ADP + L-Glutamine + H+ + Phosphate  (cytosol)
   Genes: WP_053986184.1 or WP_053986191.1

2. Glutaminase (GLUN), EC 6.3.5.5
   L-Glutamine + H2O → L-Glutamate + Ammonium  (cytosol)
   Genes: WP_053985372.1

3. Glutamate dehydrogenase (NADP) (GLUDy), EC 1.4.1.4
   L-Glutamate + H2O + NADP+ ⇌ 2-Oxoglutarate + H+ + NADPH + Ammonium  (cytosol)
   Genes: WP_053983365.1

4. Glutamate synthase  NADH2 (GLUSx), EC 1.4.1.14
   2-Oxoglutarate + L-Glutamine + H+ + NADH → 2 L-Glutamate + NAD+  (cytosol)
   Genes: WP_053986185.1 and WP_053986186.1 and WP_053986187.1 and WP_053986188.1 and WP_053986189.1

5. Glutamate synthase (NADPH) (GLUSy), EC 1.4.1.13
   2-Oxoglutarate + L-Glutamine + H+ + NADPH → 2 L-Glutamate + NADP+  (cytosol)
   Genes: (WP_053984118.1 and WP_053986188.1) or (WP_053985617.1 and WP_053986188.1)

Genes: WP_053986184.1, WP_053986191.1, WP_053983365.1, WP_053985372.1, WP_053986185.1, WP_053986186.1, WP_053986187.1, WP_053986188.1, WP_053986189.1, WP_053984118.1, WP_053985617.1